Organism: Mariniplasma anaerobium. Proteins placed by automatic annotation (unreviewed entries).

Sub-pathway: 5-phospho-alpha-D-ribose 1-diphosphate from D-ribose 5-phosphate (route I)
Step 1 of 1: ribose-phosphate diphosphokinase (EC 2.7.6.1). Genes: prs1 (MPAN_000250, A0A7U9XUR5)
  D-ribose 5-phosphate + ATP = 5-phospho-alpha-D-ribose 1-diphosphate + AMP + H(+) [RHEA:15609]

Not placed at a step:
Member: phosphopentomutase (EC 5.4.2.7). Genes: drm (MPAN_008970, A0A7U9TKQ3)
  2-deoxy-alpha-D-ribose 1-phosphate = 2-deoxy-D-ribose 5-phosphate [RHEA:27658]
  alpha-D-ribose 1-phosphate = D-ribose 5-phosphate [RHEA:18793]

Pathway: 5-phospho-alpha-D-ribose 1-diphosphate biosynthesis (metabolic intermediate biosynthesis) in Mariniplasma anaerobium.
